Pathway: Aminoacyl-tRNA biosynthesis - Cellulomonas shaoxiangyii
KEGG pathway celz00970
Organism: Cellulomonas shaoxiangyii (Prokaryotes > Bacteria > Actinomycetota > Cellulomonas)
Derived from the reference map by orthology, which does not show that the pathway is active here.
Class: Genetic Information Processing > Translation

[Reactions]
* L-Tyrosine => L-Tyrosyl-tRNA(Tyr). ATP + L-Tyrosine + tRNA(Tyr) <=> AMP + Diphosphate + L-Tyrosyl-tRNA(Tyr) (R02918, EC 6.1.1.1). Catalysed by tyrosyl-tRNA synthetase: E5225_10000.
* L-Alanine => L-Alanyl-tRNA. ATP + L-Alanine + tRNA(Ala) <=> AMP + Diphosphate + L-Alanyl-tRNA (R03038, EC 6.1.1.7). Catalysed by alanyl-tRNA synthetase: alaS (E5225_08830).
* L-Arginine => L-Arginyl-tRNA(Arg). ATP + L-Arginine + tRNA(Arg) <=> AMP + Diphosphate + L-Arginyl-tRNA(Arg) (R03646, EC 6.1.1.19). Catalysed by arginyl-tRNA synthetase: E5225_12745.
* L-Asparaginyl-tRNA(Asn) => L-Aspartyl-tRNA(Asn). L-Asparaginyl-tRNA(Asn) + L-Glutamate + Orthophosphate + ADP <=> L-Aspartyl-tRNA(Asn) + L-Glutamine + ATP + H2O (R04212, EC 6.3.5.6). Catalysed by aspartyl-tRNA(Asn)/glutamyl-tRNA(Gln) amidotransferase subunit A: gatA (E5225_12310); aspartyl-tRNA(Asn)/glutamyl-tRNA(Gln) amidotransferase subunit B: gatB (E5225_12305); aspartyl-tRNA(Asn)/glutamyl-tRNA(Gln) amidotransferase subunit C: gatC (E5225_12315).
* L-Cysteine => L-Cysteinyl-tRNA(Cys). ATP + L-Cysteine + tRNA(Cys) <=> AMP + Diphosphate + L-Cysteinyl-tRNA(Cys) (R03650, EC 6.1.1.16). Catalysed by cysteinyl-tRNA synthetase: E5225_14520.
* Glutaminyl-tRNA => L-Glutamyl-tRNA(Gln). Glutaminyl-tRNA + L-Glutamate + Orthophosphate + ADP <=> L-Glutamyl-tRNA(Gln) + L-Glutamine + ATP + H2O (R03905, EC 6.3.5.7). Catalysed by aspartyl-tRNA(Asn)/glutamyl-tRNA(Gln) amidotransferase subunit A: gatA; aspartyl-tRNA(Asn)/glutamyl-tRNA(Gln) amidotransferase subunit B: gatB; aspartyl-tRNA(Asn)/glutamyl-tRNA(Gln) amidotransferase subunit C: gatC.
* Glycine => Glycyl-tRNA(Gly). ATP + Glycine + tRNA(Gly) <=> AMP + Diphosphate + Glycyl-tRNA(Gly) (R03654, EC 6.1.1.14). Catalysed by glycyl-tRNA synthetase: E5225_06560.
* L-Histidine => L-Histidyl-tRNA(His). ATP + L-Histidine + tRNA(His) <=> AMP + Diphosphate + L-Histidyl-tRNA(His) (R03655, EC 6.1.1.21). Catalysed by histidyl-tRNA synthetase: E5225_08880.
* L-Isoleucine => L-Isoleucyl-tRNA(Ile). ATP + L-Isoleucine + tRNA(Ile) <=> AMP + Diphosphate + L-Isoleucyl-tRNA(Ile) (R03656, EC 6.1.1.5). Catalysed by isoleucyl-tRNA synthetase: E5225_10910.
* L-Leucine => L-Leucyl-tRNA. ATP + L-Leucine + tRNA(Leu) <=> AMP + Diphosphate + L-Leucyl-tRNA (R03657, EC 6.1.1.4). Catalysed by leucyl-tRNA synthetase: E5225_06360.
* L-Lysine => L-Lysyl-tRNA. ATP + L-Lysine + tRNA(Lys) <=> AMP + Diphosphate + L-Lysyl-tRNA (R03658, EC 6.1.1.6). Catalysed by lysyl-tRNA synthetase, class II: lysS (E5225_14640), E5225_08170.
* L-Methionine => L-Methionyl-tRNA. ATP + L-Methionine + tRNA(Met) <=> AMP + Diphosphate + L-Methionyl-tRNA (R03659, EC 6.1.1.10). Catalysed by methionyl-tRNA synthetase: E5225_13770.
* L-Methionyl-tRNA + 10-Formyltetrahydrofolate <=> Tetrahydrofolate + N-Formylmethionyl-tRNA (R03940, EC 2.1.2.9). Catalysed by methionyl-tRNA formyltransferase: E5225_08640.
* L-Phenylalanine => L-Phenylalanyl-tRNA(Phe). ATP + L-Phenylalanine + tRNA(Phe) <=> AMP + Diphosphate + L-Phenylalanyl-tRNA(Phe) (R03660, EC 6.1.1.20). Catalysed by phenylalanyl-tRNA synthetase alpha chain: pheS (E5225_10120); phenylalanyl-tRNA synthetase beta chain: E5225_10115.
* L-Proline => L-Prolyl-tRNA(Pro). ATP + L-Proline + tRNA(Pro) <=> AMP + Diphosphate + L-Prolyl-tRNA(Pro) (R03661, EC 6.1.1.15). Catalysed by prolyl-tRNA synthetase: E5225_10685.
* L-Serine => L-Seryl-tRNA(Ser). ATP + L-Serine + tRNA(Ser) <=> AMP + Diphosphate + L-Seryl-tRNA(Ser) (R03662, EC 6.1.1.11). Catalysed by seryl-tRNA synthetase: serS (E5225_01440).
* L-Threonine => L-Threonyl-tRNA(Thr). ATP + L-Threonine + tRNA(Thr) <=> AMP + Diphosphate + L-Threonyl-tRNA(Thr) (R03663, EC 6.1.1.3). Catalysed by threonyl-tRNA synthetase: E5225_08995.
* L-Tryptophan => L-Tryptophanyl-tRNA(Trp). ATP + L-Tryptophan + tRNA(Trp) <=> AMP + Diphosphate + L-Tryptophanyl-tRNA(Trp) (R03664, EC 6.1.1.2). Catalysed by tryptophanyl-tRNA synthetase: trpS (E5225_13255), trpS (E5225_12995).
* L-Valine => L-Valyl-tRNA(Val). ATP + L-Valine + tRNA(Val) <=> AMP + Diphosphate + L-Valyl-tRNA(Val) (R03665, EC 6.1.1.9). Catalysed by valyl-tRNA synthetase: valS (E5225_11125).
* L-Aspartate => L-Aspartyl-tRNA(Asp). tRNA(Asp) + L-Aspartate + ATP <=> L-Aspartyl-tRNA(Asp) + Diphosphate + AMP (R05577, EC 6.1.1.12). Catalysed by aspartyl-tRNA synthetase: aspS (E5225_08865).
* L-Glutamate => L-Glutamyl-tRNA(Glu). tRNA(Glu) + L-Glutamate + ATP <=> L-Glutamyl-tRNA(Glu) + Diphosphate + AMP (R05578, EC 6.1.1.17). Catalysed by glutamyl-tRNA synthetase: E5225_12060.
* L-Serine => L-Seryl-tRNA(Sec). ATP + L-Serine + tRNA(Sec) <=> AMP + Diphosphate + L-Seryl-tRNA(Sec) (R08218, EC 6.1.1.11). Catalysed by seryl-tRNA synthetase: serS.

[Other genes on the map]
* E5225_13810: tRNA-Ala [K14218]
* E5225_00050: tRNA-Ala [K14218]
* E5225_06245: tRNA-Ala [K14218]
* E5225_15200: tRNA-Arg [K14219]
* E5225_11380: tRNA-Arg [K14219]
* E5225_12755: tRNA-Arg [K14219]
* E5225_14005: tRNA-Arg [K14219]
* E5225_06675: tRNA-Asn [K14220]
* E5225_02900: tRNA-Asp [K14221]
* E5225_09030: tRNA-Cys [K14222]
* E5225_13695: tRNA-Gln [K14223]
* E5225_06025: tRNA-Gln [K14223]
* E5225_06030: tRNA-Glu [K14224]
* E5225_02905: tRNA-Glu [K14224]
* E5225_11185: tRNA-Gly [K14225]
* E5225_16210: tRNA-Gly [K14225]
* E5225_09025: tRNA-Gly [K14225]
* E5225_11400: tRNA-His [K14226]
* E5225_00045: tRNA-Ile [K14227]
* E5225_07815: tRNA-Leu [K14228]
* E5225_07560: tRNA-Leu [K14228]
* E5225_00190: tRNA-Leu [K14228]
* E5225_13470: tRNA-Leu [K14228]
* E5225_11455: tRNA-Leu [K14228]
* E5225_03180: tRNA-Lys [K14229]
* E5225_11435: tRNA-Lys [K14229]
* E5225_04205: tRNA-Met [K14230]
* E5225_05245: tRNA-Met [K14230]
* E5225_07005: tRNA-Met [K14230]
* E5225_02895: tRNA-Phe [K14231]
* E5225_01865: tRNA-Pro [K14232]
* E5225_08090: tRNA-Pro [K14232]
* E5225_11180: tRNA-Pro [K14232]
* E5225_15215: tRNA-Ser [K14233]
* E5225_01685: tRNA-Ser [K14233]
* E5225_15280: tRNA-Ser [K14233]
* E5225_01505: tRNA-Ser [K14233]
* E5225_04200: tRNA-Thr [K14234]
* E5225_14475: tRNA-Thr [K14234]
* E5225_14905: tRNA-Thr [K14234]
* E5225_04280: tRNA-Trp [K14235]
* E5225_04190: tRNA-Tyr [K14236]
* E5225_09005: tRNA-Val [K14237]
* E5225_07080: tRNA-Val [K14237]
* E5225_09035: tRNA-Val [K14237]
